Photosynthesis
Coffea canephora, MapMan bin assignment (PLAZA 5.0)

Identifier: 1
Child terms with annotated genes: Photosynthesis > photophosphorylation (172); Photosynthesis > calvin cycle (36); Photosynthesis > photorespiration (20); Photosynthesis > CAM/C4 photosynthesis (8); Photosynthesis > carbon dioxide-bicarbonate interconversion (9)

Photosynthesis > photophosphorylation (172):
Cc09_g06610, Cc09_g09500, Cc04_g16320, Cc02_g39980, Cc11_g12760, Cc01_g17500, Cc04_g02750, Cc02_g22810, Cc11_g16390, Cc07_g19080, Cc07_g14280, Cc07_g02330, Cc09_g06020, Cc09_g09030, Cc02_g08640, Cc10_g11890, Cc09_g01650, Cc09_g06180, Cc02_g18220, Cc05_g13170, Cc03_g06030, Cc10_g01790, Cc02_g18740, Cc01_g08780, Cc02_g17970,
Cc06_g09380, Cc09_g09020, Cc06_g07520, Cc02_g02310, Cc09_g03870, Cc05_g08340, Cc09_g06040, Cc04_g03050, Cc11_g16910, Cc10_g06080, Cc00_g09800, Cc06_g23280, Cc06_g00240, Cc11_g17290, Cc06_g02340, Cc01_g20400, Cc11_g10600, Cc02_g11770, Cc02_g04040, Cc11_g13930, Cc09_g02010, Cc02_g09630, Cc07_g16120, Cc01_g17770, Cc06_g11950,
Cc08_g02510, Cc11_g16230, Cc10_g09110, Cc03_g03590, Cc04_g15550, Cc02_g31530, Cc01_g05880, Cc09_g10590, Cc06_g01460, Cc00_g20670, Cc07_g09000, Cc09_g03200, Cc02_g24950, Cc02_g24890, Cc02_g21720, Cc10_g12590, Cc02_g31610, Cc05_g08640, Cc05_g12140, Cc03_g03810, Cc11_g04720, Cc05_g12670, Cc07_g06010, Cc01_g15140, Cc06_g22890,
Cc07_g18480, Cc02_g02590, Cc06_g08290, Cc05_g08350, Cc05_g03630, Cc00_g24160, Cc02_g35200, Cc00_g23690, Cc01_g20630, Cc10_g00140, Cc10_g13680, Cc05_g06070, Cc10_g04190, Cc11_g08270, Cc08_g01300, Cc05_g11580, Cc07_g15630, Cc10_g01080, Cc01_g09120, Cc00_g04840, Cc05_g09930, Cc02_g17090, Cc11_g15110, Cc05_g00840, Cc04_g03020,
Cc02_g39150, Cc05_g13490, Cc04_g16410, Cc11_g00030, Cc10_g10330, Cc02_g19180, Cc00_g03040, Cc02_g17080, Cc06_g03360, Cc01_g00190, Cc09_g10600, Cc08_g13730, Cc07_g00220, Cc07_g04240, Cc09_g08490, Cc07_g10820, Cc08_g01260, Cc04_g05100, Cc01_g14790, Cc09_g09010, Cc09_g01070, Cc01_g09130, Cc10_g16210, Cc08_g00530, Cc07_g02300,
Cc07_g19620, Cc08_g05240, Cc05_g15930, Cc08_g11360, Cc02_g17920, Cc05_g13240, Cc07_g03730, Cc05_g13860, Cc02_g35130, Cc02_g01340, Cc01_g15890, Cc04_g06110, Cc07_g05350, Cc01_g10720, Cc11_g11280, Cc04_g12360, Cc00_g12110, Cc02_g08380, Cc08_g16100, Cc01_g08950, Cc02_g32670, Cc02_g38860, Cc05_g06750, Cc07_g12510, Cc10_g15180,
Cc05_g05920, Cc01_g00200, Cc03_g04300, Cc01_g00990, Cc06_g23670, Cc07_g09880, Cc11_g02280, Cc07_g01330, Cc09_g04620, Cc10_g00780, Cc04_g12070, Cc06_g00310, Cc06_g12480, Cc01_g18800, Cc04_g05150, Cc06_g22880, Cc06_g13840, Cc05_g12720, Cc02_g18890, Cc01_g15720, Cc07_g11440, Cc02_g31420

Photosynthesis > calvin cycle (36):
Cc07_g10450, Cc04_g02750, Cc08_g03960, Cc09_g01290, Cc06_g13150, Cc01_g09760, Cc00_g15710, Cc11_g09330, Cc02_g10620, Cc01_g10720, Cc04_g14500, Cc11_g12670, Cc04_g10650, Cc02_g28010, Cc06_g01860, Cc05_g16370, Cc02_g16950, Cc02_g07500, Cc02_g11220, Cc10_g00410, Cc11_g11280, Cc11_g00610, Cc02_g25610, Cc10_g03220, Cc06_g12530,
Cc02_g16690, Cc00_g28090, Cc05_g05260, Cc09_g06020, Cc01_g03210, Cc01_g00200, Cc08_g00790, Cc02_g06960, Cc04_g15130, Cc06_g08500, Cc02_g24060

Photosynthesis > photorespiration (20):
Cc00_g19170, Cc05_g10170, Cc09_g06030, Cc09_g10170, Cc04_g03080, Cc08_g10590, Cc11_g15580, Cc04_g03090, Cc02_g22730, Cc09_g04090, Cc09_g01490, Cc01_g05790, Cc00_g10930, Cc09_g00230, Cc08_g01190, Cc04_g03640, Cc08_g03980, Cc07_g07940, Cc03_g00430, Cc08_g02390

Photosynthesis > CAM/C4 photosynthesis (8):
Cc02_g08980, Cc05_g08360, Cc02_g24520, Cc10_g07990, Cc03_g05530, Cc05_g11180, Cc11_g10810, Cc03_g05470

Photosynthesis > carbon dioxide-bicarbonate interconversion (9):
Cc01_g10860 Cc11_g14720 Cc07_g02160 Cc06_g18140 Cc06_g18150 Cc06_g04490 Cc07_g19850 Cc06_g05880 Cc02_g20970
